L-threonine biosynthesis in Nesterenkonia aurantiaca

Class: Amino-acid biosynthesis. Proteins placed by automatic annotation (unreviewed entries).

Sub-pathway: L-threonine from L-aspartate
Step 1 of 5: aspartate kinase (EC 2.7.2.4). Genes: EV640_101220 (A0A4R7G7L3)
  L-aspartate + ATP = 4-phospho-L-aspartate + ADP [RHEA:23776]
Step 3 of 5: homoserine dehydrogenase (EC 1.1.1.3). Genes: EV640_104185 (A0A4R7G4S9)
  L-homoserine + NAD(+) = L-aspartate 4-semialdehyde + NADH + H(+) [RHEA:15757]
  L-homoserine + NADP(+) = L-aspartate 4-semialdehyde + NADPH + H(+) [RHEA:15761]
Step 4 of 5: homoserine kinase (EC 2.7.1.39). Genes: thrB (EV640_104183, A0A4R7G4N9)
  L-homoserine + ATP = O-phospho-L-homoserine + ADP + H(+) [RHEA:13985]
Step 5 of 5: threonine synthase (EC 4.2.3.1). Genes: EV640_104184 (A0A4R7G4B8)
  O-phospho-L-homoserine + H2O = L-threonine + phosphate [RHEA:10840]
